Complex: Predicted complex FBXW4-PFDN5-VBP1-WSB2
Organism: Homo sapiens
Complex Portal accession: CPX-16383

Components:
FBXW4 (F-box/WD repeat-containing protein 4, UniProt P57775)
VBP1 (Prefoldin subunit 3, UniProt P61758)
PFDN5 (Prefoldin subunit 5, UniProt Q99471)
WSB2 (WD repeat and SOCS box-containing protein 2, UniProt Q9NYS7)

hu.MAP: huMAP3_08860.1
Evidence: machine learning method evidence used in automatic assertion (ECO:0008004)